LPS lipid A biosynthesis in Azospirillum oryzae

Class: Bacterial outer membrane biogenesis. Proteins placed by automatic annotation (unreviewed entries).

Member: glucosamine-1-phosphate N-acetyltransferase (EC 2.3.1.157); UDP-N-acetylglucosamine diphosphorylase (EC 2.7.7.23). Genes: glmU (HUE56_25515, A0A6N1ATQ4)
  alpha-D-glucosamine 1-phosphate + acetyl-CoA = N-acetyl-alpha-D-glucosamine 1-phosphate + CoA + H(+) [RHEA:13725]
  N-acetyl-alpha-D-glucosamine 1-phosphate + UTP + H(+) = UDP-N-acetyl-alpha-D-glucosamine + diphosphate [RHEA:13509]
Member: UDP-3-O-(3-hydroxymyristoyl)glucosamine N-acyltransferase (EC 2.3.1.191). Genes: lpxD (HUE56_12515, A0A6N1ALW6)
  a UDP-3-O-[(3R)-3-hydroxyacyl]-alpha-D-glucosamine + a (3R)-hydroxyacyl-[ACP] = a UDP-2-N,3-O-bis[(3R)-3-hydroxyacyl]-alpha-D-glucosamine + holo-[ACP] + H(+) [RHEA:53836]
Member: lipid-A-disaccharide synthase (EC 2.4.1.182). Genes: lpxB (HUE56_18205, A0A6N1AKV4)
  a lipid X + a UDP-2-N,3-O-bis[(3R)-3-hydroxyacyl]-alpha-D-glucosamine = a lipid A disaccharide + UDP + H(+) [RHEA:67828]
